Biotin biosynthesis in Altericroceibacterium spongiae

Class: Cofactor biosynthesis. Proteins placed by automatic annotation (unreviewed entries).

Sub-pathway: biotin from 7,8-diaminononanoate
Step 2 of 2: biotin synthase (EC 2.8.1.6). Genes: bioB (D6851_15570, A0A420EC23)
  (4R,5S)-dethiobiotin + (sulfur carrier)-SH + 2 reduced [2Fe-2S]-[ferredoxin] + 2 S-adenosyl-L-methionine = (sulfur carrier)-H + biotin + 2 5'-deoxyadenosine + 2 L-methionine + 2 oxidized [2Fe-2S]-[ferredoxin] [RHEA:22060]
